Pathway: Fluorobenzoate degradation - Phaeobacter gallaeciensis DSM 26640
KEGG pathway pgd00364
Organism: Phaeobacter gallaeciensis DSM 26640 (Prokaryotes > Bacteria > Alphaproteobacteria > Phaeobacter)
The steps and any description are KEGG's general ones. This genome's genes are matched to them by orthology.
Class: Metabolism > Xenobiotics biodegradation and metabolism

Reactions
2-Bromomaleylacetate => 2-Maleylacetate. 2-Bromomaleylacetate + NADH + H+ <=> 2-Maleylacetate + NAD+ + Bromide (R07781, EC 1.3.1.32). Catalysed by maleylacetate reductase: Gal_04190.
Bromoxynil => 3,5-Dibromo-4-hydroxybenzamide. Bromoxynil + H2O <=> 3,5-Dibromo-4-hydroxybenzamide (R07780, EC 4.2.1.84). Catalysed by nitrile hydratase subunit alpha: Gal_01003; nitrile hydratase subunit beta: Gal_01004.
5-Fluoromuconolactone => 2-Maleylacetate. 5-Fluoromuconolactone + H2O <=> 2-Maleylacetate + Hydrofluoric acid (R08120, EC 3.1.1.45). Catalysed by carboxymethylenebutenolidase: Gal_04171, Gal_04160.
4-Fluoromuconolactone => 2-Maleylacetate. 4-Fluoromuconolactone + H2O <=> 2-Maleylacetate + Hydrofluoric acid (R08121, EC 3.1.1.45). Catalysed by carboxymethylenebutenolidase: Gal_04171, Gal_04160.
